Phosphatidylcholine biosynthesis in Eleutherodactylus coqui

Class: Phospholipid metabolism. Proteins placed by automatic annotation (unreviewed entries).

Sub-pathway: phosphatidylcholine from phosphocholine
Step 1 of 2: choline-phosphate cytidylyltransferase (EC 2.7.7.15). Genes: GDO78_008664 (A0A8J6FCV5), GDO78_001667 (A0A8J6FWG9)
  phosphocholine + CTP + H(+) = CDP-choline + diphosphate [RHEA:18997]

Not placed at a step:
Member: phosphatidylethanolamine N-methyltransferase (EC 2.1.1.17); phosphatidyl-N-methylethanolamine N-methyltransferase (EC 2.1.1.71). Genes: PEMT (GDO78_020866, A0A8J6JT41)
  a 1,2-diacyl-sn-glycero-3-phosphoethanolamine + S-adenosyl-L-methionine = a 1,2-diacyl-sn-glycero-3-phospho-N-methylethanolamine + S-adenosyl-L-homocysteine + H(+) [RHEA:11164]
  a 1,2-diacyl-sn-glycero-3-phospho-N-methylethanolamine + S-adenosyl-L-methionine = a 1,2-diacyl-sn-glycero-3-phospho-N,N-dimethylethanolamine + S-adenosyl-L-homocysteine + H(+) [RHEA:32735]
  a 1,2-diacyl-sn-glycero-3-phospho-N,N-dimethylethanolamine + S-adenosyl-L-methionine = a 1,2-diacyl-sn-glycero-3-phosphocholine + S-adenosyl-L-homocysteine + H(+) [RHEA:32739]
